Malonyl-CoA biosynthesis in Spizellomyces punctatus DAOM BR117

Class: Lipid metabolism. Proteins placed by automatic annotation (unreviewed entries).

Sub-pathway: malonyl-CoA from acetyl-CoA
Step 1 of 1: biotin carboxylase (EC 6.3.4.14); acetyl-CoA carboxylase (EC 6.4.1.2). Genes: SPPG_01732 (A0A0L0HNX3)
  N(6)-biotinyl-L-lysyl-[protein] + hydrogencarbonate + ATP = N(6)-carboxybiotinyl-L-lysyl-[protein] + ADP + phosphate + H(+) [RHEA:13501]
  hydrogencarbonate + acetyl-CoA + ATP = malonyl-CoA + ADP + phosphate + H(+) [RHEA:11308]
